Polypeptide chain elongation in Phormidesmis priestleyi ULC007

Class: Protein biosynthesis. Proteins placed by automatic annotation (unreviewed entries).

Other members. Genes: efp (C7B65_10570, A0A2T1DGX0)
